Alanine, aspartate and glutamate metabolism - Streptomyces graminofaciens
KEGG pathway sgrf00250
Organism: Streptomyces graminofaciens (Prokaryotes > Bacteria > Actinomycetota > Streptomyces)
Derived from the reference map by orthology, which does not show that the pathway is active here.
Class: Metabolism > Amino acid metabolism

GABA (gamma-Aminobutyrate) shunt (module M00027, complete in this genome):
1) L-Glutamate => 4-Aminobutanoate. L-Glutamate <=> 4-Aminobutanoate + CO2 (R00261, EC 4.1.1.15). Catalysed by glutamate decarboxylase: SGFS_068520.
2) 4-Aminobutanoate <=> Succinate semialdehyde. 4-Aminobutanoate + 2-Oxoglutarate <=> Succinate semialdehyde + L-Glutamate (R01648, EC 2.6.1.19). Catalysed by 4-aminobutyrate aminotransferase: SGFS_098810, SGFS_030600; 4-aminobutyrate aminotransferase / (S)-3-amino-2-methylpropionate transaminase / 5-aminovalerate transaminase: SGFS_018190, SGFS_038890.
3) Succinate semialdehyde => Succinate. Succinate semialdehyde + NAD+ + H2O <=> Succinate + NADH + H+ (R00713, EC 1.2.1.16). Catalysed by succinate-semialdehyde dehydrogenase / glutarate-semialdehyde dehydrogenase: SGFS_095780, SGFS_098830, SGFS_003000, SGFS_069810, SGFS_072980. Alternatively: Succinate semialdehyde + NADP+ + H2O <=> Succinate + NADPH + H+ (R00714, EC 1.2.1.16, 1.2.1.79). Catalysed by succinate-semialdehyde dehydrogenase / glutarate-semialdehyde dehydrogenase: SGFS_095780, SGFS_098830, SGFS_003000, SGFS_069810, SGFS_072980.

Further reactions:
- L-Glutamate <=> Ammonia + 2-Oxoglutarate. L-Glutamate + NAD+ + H2O <=> 2-Oxoglutarate + Ammonia + NADH + H+ (R00243, EC 1.4.1.2, 1.4.1.3). Catalysed by glutamate dehydrogenase (NAD(P)+): SGFS_026470; glutamate dehydrogenase: SGFS_049490.
- L-Glutamate <=> Ammonia + 2-Oxoglutarate. L-Glutamate + NADP+ + H2O <=> 2-Oxoglutarate + Ammonia + NADPH + H+ (R00248, EC 1.4.1.13, 1.4.1.3). Catalysed by glutamate dehydrogenase (NAD(P)+): SGFS_026470; glutamate synthase (NADPH) large chain: SGFS_085780; glutamate synthase (NADPH) small chain: SGFS_085790, SGFS_086560.
- L-Glutamine + 2-Oxoglutarate => L-Glutamate. 2 L-Glutamate + NADP+ <=> L-Glutamine + 2-Oxoglutarate + NADPH + H+ (R00114, EC 1.4.1.13). Catalysed by glutamate synthase (NADPH) large chain: SGFS_085780; glutamate synthase (NADPH) small chain: SGFS_085790, SGFS_086560.
- L-Glutamate => L-Glutamine. ATP + L-Glutamate + Ammonia <=> ADP + Orthophosphate + L-Glutamine (R00253, EC 6.3.1.2). Catalysed by glutamine synthetase: SGFS_091710, SGFS_019400, SGFS_101440, SGFS_083230, SGFS_083630, SGFS_083810.
- L-Glutamine => Ammonia + L-Glutamate. L-Glutamine + H2O <=> L-Glutamate + Ammonia (R00256, EC 3.5.1.2, 6.3.5.5). Catalysed by glutaminase: SGFS_012300; carbamoyl-phosphate synthase large subunit: SGFS_093140; carbamoyl-phosphate synthase small subunit: SGFS_093130; phosphoribosylformylglycinamidine synthase subunit PurQ / glutaminase: SGFS_057800.
- L-Glutamine => Carbamoyl phosphate. 2 ATP + L-Glutamine + HCO3- + H2O <=> 2 ADP + Orthophosphate + L-Glutamate + Carbamoyl phosphate (R00575, EC 6.3.5.5). Catalysed by carbamoyl-phosphate synthase large subunit: SGFS_093140; carbamoyl-phosphate synthase small subunit: SGFS_093130.
- L-Glutamine => D-Glucosamine 6-phosphate. L-Glutamine + D-Fructose 6-phosphate <=> L-Glutamate + D-Glucosamine 6-phosphate (R00768, EC 2.6.1.16). Catalysed by glutamine---fructose-6-phosphate transaminase (isomerizing): SGFS_047230, SGFS_072480.
- L-Glutamine => 5-Phosphoribosylamine. 5-Phosphoribosylamine + Diphosphate + L-Glutamate <=> L-Glutamine + 5-Phospho-alpha-D-ribose 1-diphosphate + H2O (R01072, EC 2.4.2.14). Catalysed by amidophosphoribosyltransferase: SGFS_057760.
- (S)-1-Pyrroline-5-carboxylate <=> L-Glutamate. (S)-1-Pyrroline-5-carboxylate + NAD+ + 2 H2O <=> L-Glutamate + NADH + H+ (R00707, EC 1.2.1.88). Catalysed by 1-pyrroline-5-carboxylate dehydrogenase: SGFS_097670, SGFS_040190.
- (S)-1-Pyrroline-5-carboxylate <=> L-Glutamate. (S)-1-Pyrroline-5-carboxylate + NADP+ + 2 H2O <=> L-Glutamate + NADPH + H+ (R00708, EC 1.2.1.88). Catalysed by 1-pyrroline-5-carboxylate dehydrogenase: SGFS_097670, SGFS_040190.
- L-Alanine <=> Pyruvate. L-Alanine + 2-Oxoglutarate <=> Pyruvate + L-Glutamate (R00258, EC 2.6.1.2). Catalysed by alanine-synthesizing transaminase: SGFS_031460, SGFS_046130.
- Pyruvate => L-Alanine. L-Alanine + NAD+ + H2O <=> Pyruvate + Ammonia + NADH + H+ (R00396, EC 1.4.1.1). Catalysed by alanine dehydrogenase: SGFS_089290.
- L-Aspartate <=> Oxaloacetate. L-Aspartate + 2-Oxoglutarate <=> Oxaloacetate + L-Glutamate (R00355, EC 2.6.1.1). Catalysed by aspartate aminotransferase: SGFS_037360, SGFS_071740.
- L-Aspartate => Oxaloacetate. L-Aspartate + H2O + Oxygen <=> Oxaloacetate + Ammonia + Hydrogen peroxide (R00357, EC 1.4.3.16). Catalysed by L-aspartate oxidase: SGFS_068800.
- L-Aspartate => Fumarate. L-Aspartate <=> Fumarate + Ammonia (R00490, EC 4.3.1.1). Catalysed by aspartate ammonia-lyase: SGFS_012310, SGFS_098980, SGFS_028020.
- L-Aspartate <=> D-Aspartate (R00491, EC 5.1.1.13). Catalysed by aspartate racemase: SGFS_028040.
- L-Aspartate <=> L-Asparagine. ATP + L-Aspartate + L-Glutamine + H2O <=> AMP + Diphosphate + L-Asparagine + L-Glutamate (R00578, EC 6.3.5.4). Catalysed by asparagine synthase (glutamine-hydrolysing): SGFS_011910, SGFS_103460, SGFS_035770, SGFS_082620.
- L-Aspartate => N6-(1,2-Dicarboxyethyl)-AMP. GTP + IMP + L-Aspartate <=> GDP + Orthophosphate + N6-(1,2-Dicarboxyethyl)-AMP (R01135, EC 6.3.4.4). Catalysed by adenylosuccinate synthase: SGFS_066630.
- N6-(1,2-Dicarboxyethyl)-AMP => Fumarate. N6-(1,2-Dicarboxyethyl)-AMP <=> Fumarate + AMP (R01083, EC 4.3.2.2). Catalysed by adenylosuccinate lyase: SGFS_095230.
- L-Aspartate => N-Carbamoyl-L-aspartate. Carbamoyl phosphate + L-Aspartate <=> Orthophosphate + N-Carbamoyl-L-aspartate (R01397, EC 2.1.3.2). Catalysed by aspartate carbamoyltransferase catalytic subunit: SGFS_093100.
- L-Aspartate => N-(L-Arginino)succinate. ATP + L-Citrulline + L-Aspartate <=> AMP + Diphosphate + N-(L-Arginino)succinate (R01954, EC 6.3.4.5). Catalysed by argininosuccinate synthase: SGFS_092200, SGFS_049000.
- N-(L-Arginino)succinate => Fumarate. N-(L-Arginino)succinate <=> Fumarate + L-Arginine (R01086, EC 4.3.2.1). Catalysed by argininosuccinate lyase: SGFS_092210.

Compounds on the reference map, across all species:
Ammonia; Pyruvate; L-Glutamate; 2-Oxoglutarate; Oxaloacetate; L-Alanine; Succinate; L-Aspartate; L-Glutamine; Fumarate; L-Asparagine; Citrate; Carbamoyl phosphate; Succinate semialdehyde; 4-Aminobutanoate; D-Glucosamine 6-phosphate; D-Aspartate; N-Carbamoyl-L-aspartate; 2-Oxoglutaramate; N-Acetyl-L-aspartate; 2-Oxosuccinamate; 5-Phosphoribosylamine; N-(L-Arginino)succinate; N6-(1,2-Dicarboxyethyl)-AMP; (S)-1-Pyrroline-5-carboxylate; N-Acetylaspartylglutamate; beta-Citryl-L-glutamate; N-Acetylaspartylglutamylglutamate

Modules complete in this genome:
- GABA (gamma-Aminobutyrate) shunt (M00027)

Related pathways:
- Glycolysis / Gluconeogenesis; Citrate cycle (TCA cycle); Arginine biosynthesis; Purine metabolism; Pyrimidine metabolism; Glycine, serine and threonine metabolism; Monobactam biosynthesis; Lysine biosynthesis; Arginine and proline metabolism; Histidine metabolism; beta-Alanine metabolism; Cyanoamino acid metabolism; D-Amino acid metabolism; Glutathione metabolism; Amino sugar and nucleotide sugar metabolism; Pyruvate metabolism; Glyoxylate and dicarboxylate metabolism; Butanoate metabolism; C5-Branched dibasic acid metabolism; Nicotinate and nicotinamide metabolism; Pantothenate and CoA biosynthesis; Porphyrin metabolism; Nitrogen metabolism
